Novobiocin biosynthesis - Neisseria weaveri
KEGG pathway nwe00401
Organism: Neisseria weaveri (Prokaryotes > Bacteria > Betaproteobacteria > Neisseria)
Genes are placed on KEGG's reference pathway by orthology. The organism may not use every step.
Class: Metabolism > Biosynthesis of other secondary metabolites

Reactions:
- L-Tyrosine <=> 3-(4-Hydroxyphenyl)pyruvate. L-Tyrosine + 2-Oxoglutarate <=> 3-(4-Hydroxyphenyl)pyruvate + L-Glutamate (R00734, EC 2.6.1.1, 2.6.1.57, 2.6.1.9). Catalysed by aspartate aminotransferase: aspC (SAMEA3174300_0437); histidinol-phosphate aminotransferase: hisC (SAMEA3174300_0035); aromatic-amino-acid transaminase: tyrB (SAMEA3174300_0143).
- Prephenate => 3-(4-Hydroxyphenyl)pyruvate. Prephenate + NAD+ <=> 3-(4-Hydroxyphenyl)pyruvate + CO2 + NADH + H+ (R01728, EC 1.3.1.12). Catalysed by prephenate dehydrogenase: tyrC (SAMEA3174300_0060).
